One subsystem of Gut microbiome atlas model msp_1867, a genome-scale metabolic model of unclassified Anaeroplasmataceae (metagenomic species pangenome msp_1867): 13 reactions.
The model file names no subsystems; reactions are grouped by the subsystem or pathway that their identifiers have in BiGG, VMH, KEGG or MetaCyc, so a group may be only a fragment of its pathway.

1. Acetyl-CoA:carbon-dioxide ligase (ADP-forming), EC 6.4.1.2
   ATP + Acetyl-CoA + H2CO3 <-> ADP + Phosphate + H+ + Malonyl-CoA  (cytosol)

2. Palmitate:CoA ligase (AMP-forming), EC 6.2.1.3
   ATP + CoA + H+ + Palmitate -> PPi + AMP + Palmitoyl-CoA  (cytosol)

3. (3R)-3-Hydroxypalmitoyl-[acyl-carrier-protein]:NADP+ oxidoreductase, EC 1.1.1.100, 2.3.1.85, 2.3.1.86
   NADPH + H+ + 3-oxohexadecanoyl-acp -> NADP + R-3-hydroxypalmitoyl-acyl-carrierprotein-  (cytosol)

4. (3R)-3-Hydroxyhexanoyl-[acyl-carrier-protein]:NADP+ oxidoreductase, EC 1.1.1.100, 2.3.1.85, 2.3.1.86
   NADPH + H+ + 3-Oxohexanoyl-[acp] -> NADP + D-3-Hydroxyhexanoyl-[acp]  (cytosol)

5. (3R)-3-Hydroxydecanoyl-[acyl-carrier-protein]:NADP+ oxidoreductase, EC 1.1.1.100, 2.3.1.85, 2.3.1.86
   NADPH + H+ + 3-oxodecanoyl-acp -> NADP + (R)-3-Hydroxydecanoyl-[acyl-carrier protein]  (cytosol)

6. (3R)-3-Hydroxybutanoyl-[acyl-carrier protein]:NADP+ oxidoreductase, EC 1.1.1.100, 2.3.1.85, 2.3.1.86
   NADP + (R)-3-Hydroxybutanoyl-[acyl-carrier protein] <-> NADPH + H+ + Acetoacetyl-ACP  (cytosol)

7. (3R)-3-Hydroxydodecanoyl-[acyl-carrier-protein]:NADP+ oxidoreductase, EC 1.1.1.100, 2.3.1.85, 2.3.1.86
   NADPH + H+ + 3-oxododecanoyl-acp -> NADP + D-3-Hydroxydodecanoyl-[acp]  (cytosol)

8. (3R)-3-Hydroxyoctanoyl-[acyl-carrier-protein]:NADP+ oxidoreductase, EC 1.1.1.100, 2.3.1.85, 2.3.1.86
   NADPH + H+ + 3-oxooctanoyl-acp -> NADP + (R)-3-Hydroxyoctanoyl-[acyl-carrier protein]  (cytosol)

9. (3R)-3-Hydroxytetradecanoyl-[acyl-carrier-protein]:NADP+, EC 1.1.1.100, 2.3.1.85, 2.3.1.86
   NADPH + H+ + 3-oxotetradecanoyl-acp -> NADP + HMA  (cytosol)

10. Dodecanoyl-[acyl-carrier-protein] hydrolase, EC 3.1.2.21, 3.1.2.14
   H2O + Dodecanoyl-ACP -> H+ + ddca + ACP  (cytosol)

11. 3oxoacyl-acp reductase (c18:0), EC 1.1.1.100
   NADPH + H+ + 3-Oxostearoyl-[acp] -> NADP + 3-Hydroxystearoyl-[acp]  (cytosol)

12. fatty-acyl-ACP hydrolase, EC 3.1.2.14, 3.1.2.-
   H2O + Decanoyl-ACP -> H+ + Decanoate + ACP  (cytosol)

13. fatty-acyl-ACP hydrolase, EC 3.1.2.14, 3.1.2.-
   H2O + Octanoyl-ACP -> H+ + octanoate + ACP  (cytosol)

Subsystem: Fatty acid biosynthesis